A KEGG organism pathway
Organism: Treponema rectale (Prokaryotes > Bacteria > Spirochaetota > Treponema)
Genes are placed on KEGG's reference pathway by orthology. The organism may not use every step.

## Reactions
Pyruvate => Acetyl-CoA. Acetyl-CoA + Formate <=> CoA + Pyruvate (R00212, EC 2.3.1.54). Catalysed by formate C-acetyltransferase: pflB (DYE49_08935).
Pyruvate => (S)-2-Acetolactate. (S)-2-Acetolactate + CO2 <=> 2 Pyruvate (R00226, EC 2.2.1.6). Catalysed by acetolactate synthase I/II/III large subunit: ilvB (DYE49_08845); acetolactate synthase I/III small subunit: DYE49_08005.
Butanal => Butanoyl-CoA. Butanal + CoA + NAD+ <=> Butanoyl-CoA + NADH + H+ (R01172, EC 1.2.1.10). Catalysed by acetaldehyde dehydrogenase / alcohol dehydrogenase: DYE49_02070.
(S)-3-Hydroxybutanoyl-CoA <=> Acetoacetyl-CoA. (S)-3-Hydroxybutanoyl-CoA + NADP+ <=> Acetoacetyl-CoA + NADPH + H+ (R01976, EC 1.1.1.157). Catalysed by 3-hydroxybutyryl-CoA dehydrogenase: DYE49_00865.
Glutaconyl-1-CoA => Crotonoyl-CoA. Glutaconyl-1-CoA <=> Crotonoyl-CoA + CO2 (R03028, EC 1.3.8.6, 7.2.4.5). Catalysed by carboxybiotin decarboxylase: DYE49_00290, DYE49_07645; glutaconyl-CoA/methylmalonyl-CoA decarboxylase subunit gamma: DYE49_00295; glutaconyl-CoA/methylmalonyl-CoA decarboxylase subunit delta: DYE49_00300.

The pathway described above: Butanoate metabolism - Treponema rectale
KEGG pathway trc00650
Class: Metabolism > Carbohydrate metabolism
